Methionine biosynthesis in Salinicoccus halodurans H3B36

Genome GCF_001005905.1 (Bacilli); 7 of 10 orthologous groups present.

- ThrA, Homoserine dehydrogenase (COG0460; EC 1.1.1.3): AAT16_RS06555 (WP_046790112.1, 408 aa)
  (1) L-homoserine + NAD(+) = L-aspartate 4-semialdehyde + NADH + H(+). (2) L-homoserine + NADP(+) = L-aspartate 4-semialdehyde + NADPH + H(+)
- MetA, Homoserine O-succinyltransferase (COG1897; EC 2.3.1.46): AAT16_RS00990 (WP_046789117.1, 310 aa)
  L-homoserine + succinyl-CoA = O-succinyl-L-homoserine + CoA
- MetC, Cystathionine gamma-synthase (COG0626; EC 2.5.1.48): AAT16_RS00930 (WP_046789106.1, 375 aa), AAT16_RS00935 (WP_046791382.1, 364 aa), AAT16_RS02010 (WP_046789289.1, 395 aa)
  O-succinyl-L-homoserine + L-cysteine = L,L-cystathionine + succinate + H(+)
- MET17, O-acetylhomoserine sulfhydrylase (COG2873; EC 2.5.1.49): AAT16_RS00995 (WP_046789118.1, 425 aa), AAT16_RS10040 (WP_046790685.1, 599 aa)
  O-acetyl-L-homoserine + methanethiol = L-methionine + acetate + H(+)
- MetE, Methionine synthase II (cobalamin-independent) (COG0620; EC 2.1.1.14): AAT16_RS00835 (WP_046789088.1, 367 aa), AAT16_RS12725 (WP_046791149.1, 378 aa)
  5-methyltetrahydropteroyltri-L-glutamate + L-homocysteine = tetrahydropteroyltri-L-glutamate + L-methionine
- MetH1, Methionine synthase I (cobalamin-dependent), methyltransferase domain (COG0646; EC 2.1.1.13): AAT16_RS06150 (WP_046790032.1, 350 aa)
  (6S)-5-methyl-5,6,7,8-tetrahydrofolate + L-homocysteine = (6S)-5,6,7,8-tetrahydrofolate + L-methionine
- MetK, S-adenosylmethionine synthetase (COG0192; EC 2.5.1.6): AAT16_RS08860 (WP_046790515.1, 397 aa)
  L-methionine + ATP + H2O = S-adenosyl-L-methionine + phosphate + diphosphate
Not found in this genome: MET2 (COG2021), MetH2 (COG1410), MetK2 (COG1812)
